Organism: Zostera marina
Source: MapMan bin assignment (PLAZA 5.0)

Multisubstrate deoxyribonucleoside kinase (1):
Zosma05g11280

Thymidylate kinase (1):
Zosma04g17140

Nucleoside diphosphate kinase (5):
Zosma03g35930, Zosma03g35940, Zosma04g02360, Zosma06g08290, Zosma06g26840

MapMan bin: Nucleotide metabolism > deoxynucleotides > salvage pathway
Identifier: 6.3.2
Parent bin: Nucleotide metabolism > deoxynucleotides
Child terms with annotated genes: Nucleotide metabolism > deoxynucleotides > salvage pathway > multisubstrate deoxyribonucleoside kinase (TK2) (1); Nucleotide metabolism > deoxynucleotides > salvage pathway > thymidylate kinase (1); Nucleotide metabolism > deoxynucleotides > salvage pathway > nucleoside diphosphate kinase (5)
